9749 (GEMsforTrophicLevels): Tyrosine metabolism
Organism: Delphinapterus leucas
76 reactions and 38 genes.

- H+ + phenylalanine → CO2 + phenethylamine in the cytosol. HMR_4681 (EC 4.1.1.28), encoded by DDC.
- H2O + O2 + phenethylamine → H+ + H2O2 + NH3 + phenylacetaldehyde in the cytosol. HMR_4682 (EC 1.4.3.4, 1.4.3.21), encoded by AOC3 or AOC2 or AOC1 or MAOA or MAOB.
- H2O + NAD+ + phenylacetaldehyde → 2 H+ + NADH + phenylacetate in the cytosol. HMR_4683 (EC 1.2.1.5, 1.2.1.39), encoded by ALDH1A3 or ALDH3B2 or LOC111167761. PMID 15230339.
- 2 H+ + NADPH + phenylacetate ⇌ H2O + NADP+ + phenylacetaldehyde in the cytosol. HMR_4686 (EC 1.2.1.5), encoded by ALDH1A3 or ALDH3B2 or LOC111167761. PMID 17379813, 18621017.
- H+ + NADPH + O2 + phenethylamine → H2O + NADP+ + tyramine in the cytosol. Formation of Tyraminium, no gene assigned. PMID 23683503.
- PAPS + tyramine → H+ + PAP + tyramine-O-sulfate in the cytosol. HMR_8535 (EC 2.8.2.1), encoded by LOC111164916.
- H+ + NADPH + O2 + tyramine → dopamine + H2O + NADP+ in the cytosol. Formation of Dopamine, no gene assigned. PMID 23683503.
- dopamine + PAPS → dopamine-3-O-sulfate + H+ + PAP in the cytosol. HMR_7689 (EC 2.8.2.1), encoded by LOC111164916.
- dopamine + PAPS → H+ + PAP + Dopamine 4-O-Sulphate in the cytosol. Dopamine 4-O-Sulfotransferase (EC 2.8.2.1), encoded by LOC111164916. PMID 23683503.
- dopamine + UDP-glucuronate → H+ + UDP + Dopamine-4-O-Glucuronide in the cytosol. Dopamine 4-O-Glucuronidation (EC 2.4.1.17), encoded by (CHSY1 and CHPF) or CSGALNACT2 or CSGALNACT1. PMID 19116261.
- dopamine + UDP-glucuronate → H+ + UDP + Dopamine-3-O-Glucuronide in the cytosol. Dopamine 3-O-Glucuronidation (EC 2.4.1.17), encoded by (CHSY1 and CHPF) or CSGALNACT2 or CSGALNACT1. PMID 23683503.
- 2 dopamine + O2 → 2 dopamine-O-quinone + 2 H2O in the cytosol. Tyrosinase: Dopamine Oxidation (EC 1.14.18.1), encoded by TYR. PMID 10563835.
- dopamine-O-quinone + H2O2 → H2O + 6-Hydroxydopamine-Quinone in the cytosol. Dopamine-O-Quinone Oxidase, no gene assigned. PMID 10563835.
- cysteine + dopamine-O-quinone → 5-S-Cysteinyldopamine in the cytosol. Dopamine-O-Quinone Cysteine Addition, no gene assigned. PMID 9952424.
- homogentisate + NADPH + O2 → CO2 + gentisate aldehyde + H2O + NADP+ in the cytosol. HMR 4702 (EC 4.1.1.-), no gene assigned.
- gentisate aldehyde + H2O + NAD+ → 2,5-dihydroxybenzoate + 2 H+ + NADH in the cytosol. HMR_4703 (EC 1.2.1.29), encoded by LOC111171714. PMID 11569919, 16143537.
- gentisate aldehyde + H2O + O2 → 2,5-dihydroxybenzoate + H+ + H2O2 in the cytosol. HMR_4704 (EC 1.2.3.1), encoded by LOC111171714. PMID 11569919, 16143537.
- H+ + NADPH + O2 → H2O2 + NADP+ in the cytosol. HMR_7701 (EC 1.11.1.-, 1.6.3.1), encoded by DUOX2.
- noradrenaline + PAPS → H+ + norepinephrine sulfate + PAP in the cytosol. HMR_8094, encoded by LOC111164916.
- H2O + methylamine + O2 → formaldehyde + H+ + H2O2 + NH3 in the cytosol. HMR_8529 (EC 1.4.3.6, 1.4.3.21, 1.4.3.22), encoded by AOC3 or AOC2 or AOC1.
- formaldehyde + GSH ⇌ hydroxymethylglutathione in the cytosol. HMR_3935 (EC 4.4.1.22), encoded by HMGCL.
- formaldehyde + GSH + NAD+ ⇌ formylglutathione + H+ + NADH in the cytosol. HMR_8530 (EC 1.1.1.1), encoded by ADH5 or ADH1C or ADH7 or LOC111180532 or ADHFE1.
- PAPS + triiodothyronine → 3,5,3-triiodothyronine-4-sulfate + H+ + PAP in the cytosol. HMR_8534 (EC 2.8.2.1), encoded by LOC111164916.
- O2 + tetrahydrobiopterin + tyrosine → 4alpha-hydroxytetrahydrobiopterin + L-dopa in the cytosol. HMR_8537 (EC 1.14.16.2), encoded by TH.
- 2 L-dopa + O2 → 2 H2O + 2 L-dopaquinone in the cytosol. HMR_8542 (EC 1.14.18.1), encoded by TYR.
- O2 + 2 tyrosine → 2 L-dopa in the cytosol. HMR_8541 (EC 1.14.18.1), encoded by TYR.
- 2 4-coumarate + O2 → 2 caffeate in the cytosol. HMR_8630 (EC 1.14.18.1), encoded by TYR.
- H2O + methylamine + O2 → formaldehyde + H2O2 + NH4+ in the cytosol. Methylamine Oxidase (EC 1.4.3.6), encoded by AOC3 or AOC2 or AOC1. PMID 11136547, 14715500, 9131641.
- 5,6-dihydroxyindole-2-carboxylate → Melanin in the cytosol. Tyrosinase, encoded by TYRP1. PMID 9434945.
- H2O + 3,3-diiodo-L-thyronine-4-O-sulfate ⇌ H+ + sulfate + 3,3-diiodo-L-thyronine in the Golgi apparatus. Steryl-Sulfatase (EC 3.1.6.2), encoded by STS. PMID 11861502, 2765556, 3988241, 7263841, 8767510.
- H2O + 3,5-diiodo-L-thyronine-4-O-sulfate ⇌ H+ + sulfate + 3,5-diiodo-L-thyronine in the Golgi apparatus. Steryl-Sulfatase (EC 3.1.6.2), encoded by STS. PMID 11861502, 2765556, 3988241, 7263841, 8767510.
- H2O + 3-monoiodo-L-thyronine-4-O-sulfate ⇌ H+ + sulfate + 3-monoiodo-L-thyronine in the Golgi apparatus. Steryl-Sulfatase (EC 3.1.6.2), encoded by STS. PMID 11861502, 2765556, 3988241, 7263841, 8767510.
- H2O + 3,3-diiodo-L-thyronine-4-O-sulfate ⇌ 3,3-diiodo-L-thyronine + H+ + sulfate in the endoplasmic reticulum. Steryl-Sulfatase (EC 3.1.6.2), encoded by STS. PMID 11861502, 2765556, 3988241, 7263841, 8767510.
- H2O + 3,5-diiodo-L-thyronine-4-O-sulfate ⇌ 3,5-diiodo-L-thyronine + H+ + sulfate in the endoplasmic reticulum. Steryl-Sulfatase (EC 3.1.6.2), encoded by STS. PMID 11861502, 2765556, 3988241, 7263841, 8767510.
- H2O + 3-monoiodo-L-thyronine-4-O-sulfate ⇌ 3-monoiodo-L-thyronine + H+ + sulfate in the endoplasmic reticulum. Steryl-Sulfatase (EC 3.1.6.2), encoded by STS. PMID 11861502, 2765556, 3988241, 7263841, 8767510.
- UDP-glucuronate + 3,5,3,5-Tetraiodothyroacetate → H+ + UDP + 3,5,3,5-Tetraiodothyroacetate-Beta-D-Glucuronoside in the endoplasmic reticulum. Glucuronosyltransferase (EC 2.4.1.17), encoded by LOC111171956. PMID 3090812, 7364927, 8070342, 9633995.
- UDP-glucuronate + 3,3,5-Triiodothyroacetate → H+ + UDP + 3,3,5-Triiodothyroacetate-Beta-D-Glucuronoside in the endoplasmic reticulum. Glucuronosyltransferase (EC 2.4.1.17), encoded by LOC111171956. PMID 2229315, 8070342, 9633995.
- UDP-glucuronate + 3,5,3-Triiodothyroacetate → H+ + UDP + 3,5,3-Triiodothyroacetate-Beta-D-Glucuronoside in the endoplasmic reticulum. Glucuronosyltransferase (EC 2.4.1.17), encoded by LOC111171956. PMID 2229315, 8070342, 9633995.
- UDP-glucuronate + 3,5-Diiodothyroacetate → H+ + UDP + 3,5-Diiodothyroacetate-Beta-D-Glucuronoside in the endoplasmic reticulum. Glucuronosyltransferase (EC 2.4.1.17), encoded by LOC111171956. PMID 2627761, 7410532, 8070342, 9633995.
- GSH + L-dopaquinone ⇌ 5-S-glutathionyl-L-dopa in the peroxisome. Glutathione Transferase (EC 2.5.1.18), encoded by GSTK1. PMID 10903891.
- GSH + adrenochrome ⇌ 5-S-glutathionyl-adrenochrome hydroquinone in the peroxisome. Glutathione Transferase (EC 2.5.1.18), encoded by GSTK1. PMID 9038184, 9164836.
- GSH + noradrenochrome ⇌ 5-S-glutathionyl-noradrenochrome hydroquinone in the peroxisome. Glutathione Transferase (EC 2.5.1.18), encoded by GSTK1. PMID 9038184, 9164836.
- GSH + L-dopachrome ⇌ 5-S-glutathionyl-dopachrome hydroquinone in the peroxisome. Glutathione Transferase (EC 2.5.1.18), encoded by GSTK1. PMID 10903891.
- GSH + dopaminochrome ⇌ 5-S-glutathionyl-aminochrome reduced in the peroxisome. Glutathione Transferase (EC 2.5.1.18), encoded by GSTK1. PMID 10783391, 12042665, 12618591, 12720545, 14742434, 1885604, 2034681, 2345169, 7587384, 7789971, 8276420, 8307579, 8473333, 8617495, 8703034, 9278457, 9396740, 9417084, 9480897, 9503014.
- H2O2 + dopamine → 2 H2O + dopamine-O-quinone in the lysosome. Peroxidase (EC 1.11.1.7), encoded by ENSDLEG00000000945 or MPO or PRDX6. PMID 9164836.
- H2O2 + dopamine → 2 H2O + dopamine-O-quinone in the peroxisome. Peroxidase (EC 1.11.1.7), no gene assigned. PMID 9164836.
- GSH + dopamine-O-quinone ⇌ 5-S-glutathionyl-dopamine in the peroxisome. Glutathione Transferase (EC 2.5.1.18), encoded by GSTK1. PMID 10903891, 9164836.
- O2 + hordenine → H2O + N,N-dimethyldopaminequinone in the Golgi apparatus. Tyrosinase (EC 1.14.18.1), encoded by TYR. PMID 10620346.
- O2 + hordenine → H2O + N,N-dimethyldopaminequinone in the lysosome. Tyrosinase (EC 1.14.18.1), encoded by TYR. PMID 10620346.
- noradrenaline → 5 H+ + noradrenochrome in the endoplasmic reticulum. Methionine Synthase (EC 2.1.1.13), no gene assigned.
- acetyl-CoA + tyrosine → CoA + H+ + N-Acetyl-Tyrosine in the mitochondria. Acetylation of Tyrosine (EC 2.3.1.1), no gene assigned. PMID 7705801, 2507878, 11005799.
- fumarylacetoacetate + H+ + NADH → NAD+ + Succinyl-Acetoacetate in the cytosol. Alternative Route for Formation of Succinylacetone, from Fumarylacetoacetate, no gene assigned. PMID 270706, 8790725, 12052898, 16448836, 7246125, 8776026.
- H+ + Succinyl-Acetoacetate → CO2 + Succinylacetone in the cytosol. Alternative Route for Formation of Succinylacetone, from Succinyl-Acetoacetate, no gene assigned. PMID 270706, 8790725, 12052898, 16448836, 7246125, 8776026.
- 4-maleylacetoacetate + H+ + NADH → NAD+ + Succinyl-Acetoacetate in the cytosol. Alternative Route for Formation of Succinylacetone, from Maleylacetoacetate, no gene assigned. PMID 270706, 8790725, 12052898, 16448836, 7246125, 8776026.
- 3-O-methyldopa + AKG ⇌ glutamate + Vanilpyruvic Acid in the cytosol. Formation of Vanilpyruvic Acid from Vanilalanine (EC 2.6.1.2), encoded by GPT2 or GPT.
- H+ + NADH + Vanilpyruvic Acid ⇌ NAD+ + Vanil-Lactate in the cytosol. Formation of Vanil-Lactate, no gene assigned.
- acetyl-CoA + 3-O-methyldopa → CoA + H+ + N-Acetylvanilalanine in the mitochondria. Acetylation of 3-Methoxy-Tyrosine, no gene assigned.
- 3,4-dihydroxyphenylacetaldehyde + H+ + NADPH → NADP+ + 3,4-Dihydroxyphenylethanol in the cytosol. 3, 4-Dihydroxyphenylethanol:NADP+ Reductase (EC 1.1.1.2), encoded by ENSDLEG00000012643 or AKR1A1. PMID 10797558.
- H2O + 5-S-glutathionyl-L-dopa ⇌ glutamate + 5-S-Cysteinylglycine Dopa in the extracellular. Gamma-Glutamyltransferase (EC 2.3.2.2), encoded by GGT5. PMID 9195564.
- H2O + 5-S-Cysteinylglycine Dopa → glycine + 5-S-cysteinyldopa in the extracellular. Cysteinylglycine Dipeptidase, no gene assigned. PMID 9195564.
- H2O + NAD+ + phenylacetaldehyde → 2 H+ + NADH + phenylacetate in the mitochondria. HMR_4685 (EC 1.2.1.5, 1.2.1.39), encoded by ALDH1A3 or ALDH3B2 or LOC111167761. PMID 15230339.
- 2 H+ + NADPH + phenylacetate ⇌ H2O + NADP+ + phenylacetaldehyde in the mitochondria. HMR_4687 (EC 1.2.1.5), encoded by ALDH1A3 or ALDH3B2 or LOC111167761. PMID 17379813, 18621017.
- 2 H+ + H2O2 + 2 iodide → 2 H2O + iodine in the cytosol. HMR_6988 (EC 1.11.1.8), encoded by TPO.
- 3-iodo-L-tyrosine + iodine → 3,5-diiodo-L-tyrosine + H+ + iodide in the cytosol. HMR_8543 (EC 1.11.1.8), encoded by TPO.
- iodine + tyrosine → 3-iodo-L-tyrosine + H+ + iodide in the cytosol. HMR_8544 (EC 1.11.1.8), encoded by TPO.
- 2 2-carboxy-2,3-dihydro-5,6-dihydroxyindole + O2 → 2 H2O + 2 L-dopachrome in the cytosol. HMR_8533 (EC 1.14.18.1), encoded by TYR.
- H+ + L-dopachrome → CO2 + 5,6-dihydroxyindole in the cytosol. HMR_9733, no gene assigned.
- O2 + 2 5,6-dihydroxyindole → 2 H2O + 2 indole-5,6-quinone in the cytosol. HMR_9734 (EC 1.14.18.1), encoded by TYR.
- 5,6-dihydroxyindole-2-carboxylate + O2 + indole-5,6-quinone → H2O + eumelanin in the cytosol. HMR_8540, no gene assigned.
- H+ + L-dopachrome + NADH ⇌ 2-carboxy-2,3-dihydro-5,6-dihydroxyindole + NAD+ in the cytosol. RE3198, no gene assigned. PMID 11744399.
- H+ + L-dopachrome → CO2 + dopaminochrome in the cytosol. L-Dopachrome Decarboxylation, no gene assigned. PMID 23683503.
- 2,3-Dihydro-1H-Indole-5,6-Dione ⇌ dopaminochrome in the cytosol. 2, 3-Dihydro-1H-Indole-5, 6-Dione Tautomerization, no gene assigned.
- 2 dopaminochrome + O2 → 2 H2O + 2 indole-5,6-quinone in the cytosol. Tyrosinase: 5, 6-Dihydroxyindole Oxygen Oxidoreductase (EC 1.14.18.1), encoded by TYR. PMID 24548101.
- leukoaminochrome + O2 → H2O2 + 2,3-Dihydro-1H-Indole-5,6-Dione in the cytosol. Leukoaminochrome Autoxidation, no gene assigned. PMID 22966478.
- H+ + NADPH + 2,3-Dihydro-1H-Indole-5,6-Dione → leukoaminochrome + NADP+ in the cytosol. Dt-Diaphorase: NADP Quinone Oxireductase, encoded by ENSDLEG00000001878. PMID 22966478.
- H+ + NADH + 2,3-Dihydro-1H-Indole-5,6-Dione → leukoaminochrome + NAD+ in the cytosol. Dt-Diaphorase: NAD Quinone Oxireductase, encoded by ENSDLEG00000001878. PMID 22966478.